Glycine, serine and threonine metabolism in Corynebacterium mucifaciens
Subsystem of 57171.3 (emmamglass/ProbioticsAndWomensHealth), a genome-scale metabolic model of Corynebacterium mucifaciens. It holds 21 reactions and 25 genes.
The model file names no subsystems; reactions are grouped by the subsystem or pathway that their identifiers have in BiGG, VMH, KEGG or MetaCyc, so a group may be only a fragment of its pathway.
The model names genes by KEGG entries, such as cuv:CUREI_04205. These are probably homologs, not this organism's own genes.

1. 5,10-Methylenetetrahydrofolate:glycine hydroxymethyltransferase, EC 2.1.2.1
   L-Serine + Tetrahydrofolate ⇌ H2O + Glycine + 5-10-Methylenetetrahydrofolate  (cytosol)
   Genes: cuv:CUREI_04205

2. Glycine-Cleavage Complex (Lipoylprotein), Mitochondrial, EC 1.4.4.2
   Glycine + H+ + Lipoylprotein ⇌ CO2 + S-Aminomethyldihydrolipoylprotein  (cytosol)
   Genes: cii:CIMIT_08375

3. S-Aminomethyldihydrolipoylprotein:(6S)-Tetrahydrofolate Aminomethyltransferase (Ammonia-Forming), EC 2.1.2.10
   S-Aminomethyldihydrolipoylprotein + Tetrahydrofolate ⇌ NH3 + 5-10-Methylenetetrahydrofolate + Dihydrolipolprotein  (cytosol)
   Genes: cuv:CUREI_08120 or mmas:MYMAC_006077

4. dihydrolipoylprotein:NAD+ oxidoreductase, EC 1.8.1.4
   Dihydrolipolprotein + NAD ⇌ Lipoylprotein + NADH + H+  (cytosol)
   Genes: dru:Desru_3401 or lil:LA_2115 or cuv:CUREI_00915 or ehr:EHR_12850

5. Aspartate Kinase, EC 2.7.2.4
   ATP + L-Aspartate ⇌ 4-Phospho-L-aspartate + ADP  (cytosol)
   Genes: cuv:CUREI_00620

6. Aspartate-Semialdehyde Dehydrogenase, EC 1.2.1.11
   NADPH + H+ + 4-Phospho-L-aspartate ⇌ L-Aspartate4-semialdehyde + NADP + Phosphate  (cytosol)
   Genes: cuv:CUREI_00625

7. Homoserine Dehydrogenase, EC 1.1.1.3
   NAD + L-Homoserine ⇌ NADH + H+ + L-Aspartate4-semialdehyde  (cytosol)
   Genes: cuv:CUREI_04995

8. Homoserine Dehydrogenase, EC 1.1.1.3
   NADP + L-Homoserine ⇌ NADPH + H+ + L-Aspartate4-semialdehyde  (cytosol)
   Genes: cuv:CUREI_04995

9. Creatine amidinohydrolase, EC 3.5.3.3
   Creatine + H2O → Urea + Sarcosine  (cytosol)
   Genes: djj:COP05_06865 or mamo:A6B35_32655

10. L-Serine Ammonia-Lyase, EC 4.2.1.13, 4.3.1.17, 4.3.1.19
   L-Serine → NH3 + Pyruvate  (cytosol)
   Genes: cuv:CUREI_07790 or cuv:CUREI_06695

11. 3Php Transaminase, EC 2.6.1.52
   phosphoserine + 2-Oxoglutarate ⇌ 3-Phosphonooxypyruvate + L-Glutamate  (cytosol)
   Genes: cuv:CUREI_03430

12. Phosphoglycerate Dehydrogenase, EC 1.1.1.95
   NAD + 3-Phosphoglycerate ⇌ NADH + H+ + 3-Phosphonooxypyruvate  (cytosol)
   Genes: caqu:CAQU_05510

13. Betaine-Aldehyde Dehydrogenase, EC 1.2.1.8
   Betaine aldehyde + H2O + NAD ⇌ BET + NADH + 2 H+  (cytosol)
   Genes: aua:M673_09335

14. P-Cumic Alcohol:Nadp+ Oxidoreductase, EC 1.2.1.8
   H2O + NADP + Betaine aldehyde ⇌ NADPH + 2 H+ + BET  (cytosol)
   Genes: aua:M673_09335

15. Ectoine hydro-lyase, EC 4.2.1.108
   N-gamma-Acetyldiaminobutyrate ⇌ Ectoine + H2O  (cytosol)
   Genes: cgv:CGLAU_03120

16. R09800, EC 3.5.4.44
   Ectoine + H2O ⇌ (2S)-2-acetamido-4-aminobutanoate  (cytosol)
   Genes: halq:Hrr1229_000995

17. ATP:L-homoserine O-phosphotransferase, EC 2.7.1.39
   L-Homoserine + ATP → ADP + H+ + O-Phospho-L-homoserine  (cytosol)
   Genes: cuv:CUREI_05000

18. O-Phospho-L-homoserine phospho-lyase (adding water), EC 4.2.3.1, 4.2.99.2
   H2O + O-Phospho-L-homoserine → Phosphate + L-Threonine  (cytosol)
   Genes: cuv:CUREI_08190

19. L-serine dehydratase, EC 4.3.1.19
   L-Threonine → NH3 + 2-Oxobutyrate  (cytosol)
   Genes: cuv:CUREI_07790

20. Tryptophan Synthase, EC 4.2.1.20
   L-Serine + Indoleglycerol phosphate ⇌ H2O + L-Tryptophan + Glyceraldehyde3-phosphate  (cytosol)
   Genes: cuv:CUREI_11300 or cuv:CUREI_11305

21. D-Glycerate Dehydrogenase, EC 1.1.1.26, 1.1.1.29, 1.1.1.81
   NAD + Glycerate ⇌ Hydroxypyruvate + NADH + H+  (cytosol)
   Genes: ttr:Tter_0350

Genes: cuv:CUREI_08190, halq:Hrr1229_000995, dru:Desru_3401, lil:LA_2115, cuv:CUREI_00915, ehr:EHR_12850, cuv:CUREI_04205, cuv:CUREI_00620, djj:COP05_06865, mamo:A6B35_32655, cuv:CUREI_07790, cuv:CUREI_06695, cuv:CUREI_08120, mmas:MYMAC_006077, cuv:CUREI_03430, aua:M673_09335, cgv:CGLAU_03120, caqu:CAQU_05510, cuv:CUREI_00625, cuv:CUREI_05000, cuv:CUREI_04995, cuv:CUREI_11300, cuv:CUREI_11305, ttr:Tter_0350, cii:CIMIT_08375